Organism: Solanum lycopersicum
Source: MapMan bin assignment (PLAZA 5.0)

Genes assigned to this bin (4):
LOC101248440, LOC101253604, LOC101255270, LOC101263076

MapMan bin: Phytohormone action > signalling peptides > NCRP (non-cysteine-rich-peptide) category > IDL-peptide activity > IDA/IDL-peptide receptor (HAESA)
Identifier: 11.10.1.5.2
Parent bin: Phytohormone action > signalling peptides > NCRP (non-cysteine-rich-peptide) category > IDL-peptide activity
